# EBP
Organism: Homo sapiens
Evidence: text mining, prediction, high-throughput screens or automatic expansion of pathway diagrams; not curated as such by hand
Identifier: Q15125
Protein name: 3-beta-hydroxysteroid-Delta(8),Delta(7)-isomerase

Text-mined or predicted regulation:
1. CEBPB (CCAAT/enhancer-binding protein beta) induces transcription of EBP [ExTRI; PMID 10542314, 11711437, 15299028, 18396140, 18622014, 18694725, 18761321, 19164449, 19324970, 19663997, 19782405, 21268070, 21883217, 24216764]
2. CEBPG (CCAAT/enhancer-binding protein gamma) induces transcription of EBP [ExTRI; PMID 12736252, 17951535, 2167445, 8946919]
3. SP1 (Transcription factor Sp1) induces transcription of EBP [ExTRI; PMID 11139605, 17273900, 20506344]
4. CEBPD (CCAAT/enhancer-binding protein delta) induces transcription of EBP [ExTRI; PMID 10745028, 17704518]
5. JUN (Transcription factor Jun) induces transcription of EBP [ExTRI; PMID 12215258, 17273900]
6. NKX2-1 (Homeobox protein Nkx-2.1) induces transcription of EBP [ExTRI; PMID 11682631, 9528987]
7. ATF2 (Cyclic AMP-dependent transcription factor ATF-2) induces transcription of EBP [ExTRI; PMID 12215258]
8. ATF3 (Cyclic AMP-dependent transcription factor ATF-3) induces transcription of EBP [ExTRI; PMID 22475484]
9. ATF5 (Cyclic AMP-dependent transcription factor ATF-5) induces transcription of EBP [ExTRI; PMID 24216764]
10. DNMT1 (DNA (cytosine-5)-methyltransferase 1) induces transcription of EBP [ExTRI; PMID 11089549]
11. EGR2 (E3 SUMO-protein ligase EGR2) induces transcription of EBP [ExTRI; PMID 18396140]
12. HIF1A (Hypoxia-inducible factor 1-alpha) induces transcription of EBP [ExTRI; PMID 18024476]
13. MYB (Transcriptional activator Myb) induces transcription of EBP [ExTRI; PMID 10542314]
14. MYC (Myc proto-oncogene protein) induces transcription of EBP [ExTRI; PMID 17471507]
15. NCOR2 (Nuclear receptor corepressor 2) induces transcription of EBP [ExTRI; PMID 15870285]
16. NFKB1 complex induces transcription of EBP [ExTRI; PMID 12736252]
17. NFKB1+NFKB2 complex induces transcription of EBP [ExTRI; PMID 12736252]
18. NFKB1+REL complex induces transcription of EBP [ExTRI; PMID 12736252]
19. NFKB1+RELA complex induces transcription of EBP [ExTRI; PMID 12736252]
20. NFKB1+RELB complex induces transcription of EBP [ExTRI; PMID 12736252]
21. NFKB2 complex induces transcription of EBP [ExTRI; PMID 12736252]
22. NFKB2+REL complex induces transcription of EBP [ExTRI; PMID 12736252]
23. NFKB2+RELA complex induces transcription of EBP [ExTRI; PMID 12736252]
24. NFKB2+RELB complex induces transcription of EBP [ExTRI; PMID 12736252]
25. NR4A1 (Nuclear receptor subfamily 4immunitygroup A member 1) induces transcription of EBP [ExTRI; PMID 18996961]
26. REL complex induces transcription of EBP [ExTRI; PMID 12736252]
27. REL (Proto-oncogene c-Rel) induces transcription of EBP [ExTRI; PMID 17273900]
28. RELA complex induces transcription of EBP [ExTRI; PMID 12736252]
29. RELA+RELB complex induces transcription of EBP [ExTRI; PMID 12736252]
30. RELB complex induces transcription of EBP [ExTRI; PMID 12736252]
31. REL+RELA complex induces transcription of EBP [ExTRI; PMID 12736252]
32. REL+RELB complex induces transcription of EBP [ExTRI; PMID 12736252]
33. RORA (Nuclear receptor ROR-alpha) induces transcription of EBP [ExTRI; PMID 19324970]
34. TP63 (Tumor protein 63) induces transcription of EBP [ExTRI; PMID 22249251]
35. ZBTB17 (Zinc finger and BTB domain-containing protein 17) induces transcription of EBP [ExTRI; PMID 20426839]
36. Transcription factors without a cited paper, each regulates transcription of EBP: E2F4, EGR1, FOS, GATA2, GATA3 [PAZAR, DoRothEA confidence D]; ETS1 [ARACNe-GTEx, PAZAR, DoRothEA confidence D]; NFYB [ReMap, DoRothEA confidence D]